Organism: Frankia alni ACN14a. Proteins placed by automatic annotation (unreviewed entries).

Sub-pathway: 2-hydroxy-3-oxobutyl phosphate from D-ribulose 5-phosphate
Step 1 of 1: 3,4-dihydroxy-2-butanone-4-phosphate synthase (EC 4.1.99.12); GTP cyclohydrolase II (EC 3.5.4.25). Genes: ribA (FRAAL5220, Q0RF94)
  D-ribulose 5-phosphate = (2S)-2-hydroxy-3-oxobutyl phosphate + formate + H(+) [RHEA:18457]
  GTP + 4 H2O = 2,5-diamino-6-hydroxy-4-(5-phosphoribosylamino)-pyrimidine + formate + 2 phosphate + 3 H(+) [RHEA:23704]

Sub-pathway: riboflavin from 2-hydroxy-3-oxobutyl phosphate and 5-amino-6-(D-ribitylamino)uracil
Step 1 of 2: 6,7-dimethyl-8-ribityllumazine synthase (EC 2.5.1.78). Genes: ribE (FRAAL5219, Q0RF95)
  (2S)-2-hydroxy-3-oxobutyl phosphate + 5-amino-6-(D-ribitylamino)uracil = 6,7-dimethyl-8-(1-D-ribityl)lumazine + phosphate + 2 H2O + H(+) [RHEA:26152]

Pathway: riboflavin biosynthesis (cofactor biosynthesis) in Frankia alni ACN14a.
